# Lysine biosynthesis - Roseomonas cutis
KEGG pathway rcd00300
Organism: Roseomonas cutis (Prokaryotes > Bacteria > Alphaproteobacteria > Roseomonas)
Derived from the reference map by orthology, which does not show that the pathway is active here.
Only part of this genome's gene assignments is listed here.
Class: Metabolism > Amino acid metabolism

## Reactions
  (2S,4S)-4-Hydroxy-2,3,4,5-tetrahydrodipicolinate => 2,3,4,5-Tetrahydrodipicolinate. 2,3,4,5-Tetrahydrodipicolinate + NAD+ + H2O <=> (2S,4S)-4-Hydroxy-2,3,4,5-tetrahydrodipicolinate + NADH + H+ (R04198, EC 1.17.1.8). Catalysed by 4-hydroxy-tetrahydrodipicolinate reductase: dapB (LPC08_21705).
  (2S,4S)-4-Hydroxy-2,3,4,5-tetrahydrodipicolinate => 2,3,4,5-Tetrahydrodipicolinate. 2,3,4,5-Tetrahydrodipicolinate + NADP+ + H2O <=> (2S,4S)-4-Hydroxy-2,3,4,5-tetrahydrodipicolinate + NADPH + H+ (R04199, EC 1.17.1.8). Catalysed by 4-hydroxy-tetrahydrodipicolinate reductase: dapB.
  LL-2,6-Diaminoheptanedioate <=> meso-2,6-Diaminoheptanedioate (R02735, EC 5.1.1.7). Catalysed by diaminopimelate epimerase: dapF (LPC08_04705).
  2,3,4,5-Tetrahydrodipicolinate => N-Succinyl-2-L-amino-6-oxoheptanedioate. Succinyl-CoA + 2,3,4,5-Tetrahydrodipicolinate + H2O <=> CoA + N-Succinyl-2-L-amino-6-oxoheptanedioate (R04365, EC 2.3.1.117). Catalysed by 2,3,4,5-tetrahydropyridine-2,6-dicarboxylate N-succinyltransferase: dapD (LPC08_07920).
